Tetrahydrofolate biosynthesis in Ehrlichia sennetsu str. Miyayama

Class: Cofactor biosynthesis. Proteins placed by automatic annotation (unreviewed entries).

Sub-pathway: 7,8-dihydrofolate from 2-amino-4-hydroxy-6-hydroxymethyl-7,8-dihydropteridine diphosphate and 4-aminobenzoate
Step 1 of 2: dihydropteroate synthase (EC 2.5.1.15). Genes: folP (NSE_0485, Q2GDS7)
  (7,8-dihydropterin-6-yl)methyl diphosphate + 4-aminobenzoate = 7,8-dihydropteroate + diphosphate [RHEA:19949]
Step 2 of 2: tetrahydrofolate synthase (EC 6.3.2.17); dihydrofolate synthase (EC 6.3.2.12). Genes: folC (NSE_0715, Q2GD55)
  (6S)-5,6,7,8-tetrahydrofolyl-(gamma-L-Glu)(n) + L-glutamate + ATP = (6S)-5,6,7,8-tetrahydrofolyl-(gamma-L-Glu)(n+1) + ADP + phosphate + H(+) [RHEA:10580]
  7,8-dihydropteroate + L-glutamate + ATP = 7,8-dihydrofolate + ADP + phosphate + H(+) [RHEA:23584]
  (6R)-5,10-methylenetetrahydrofolyl-(gamma-L-Glu)(n) + L-glutamate + ATP = (6R)-5,10-methylenetetrahydrofolyl-(gamma-L-Glu)(n+1) + ADP + phosphate + H(+) [RHEA:51912]
  10-formyltetrahydrofolyl-(gamma-L-Glu)(n) + L-glutamate + ATP = 10-formyltetrahydrofolyl-(gamma-L-Glu)(n+1) + ADP + phosphate + H(+) [RHEA:51904]

Not placed at a step:
Other members. Genes: folK (NSE_0486, Q2GDS6)
